Gluconeogenesis in Orlajensenia flava

Class: Carbohydrate biosynthesis. Proteins placed by automatic annotation (unreviewed entries).

Member: phosphoenolpyruvate carboxykinase (GTP) (EC 4.1.1.32). Genes: pckG (E6C70_00130, A0A4S4FZ42)
  oxaloacetate + GTP = phosphoenolpyruvate + GDP + CO2 [RHEA:10388]
Member: fructose-bisphosphatase (EC 3.1.3.11). Genes: glpX (E6C70_01420, A0A4S4G0P9), E6C70_01395 (A0A4S4G259)
  beta-D-fructose 1,6-bisphosphate + H2O = beta-D-fructose 6-phosphate + phosphate [RHEA:11064]
Member: glucose-6-phosphate isomerase (EC 5.3.1.9). Genes: pgi (E6C70_13505, A0A4S4FLJ2)
  alpha-D-glucose 6-phosphate = beta-D-fructose 6-phosphate [RHEA:11816]
Member: triose-phosphate isomerase (EC 5.3.1.1). Genes: tpiA (E6C70_04135, A0A4S4FXV4)
  D-glyceraldehyde 3-phosphate = dihydroxyacetone phosphate [RHEA:18585]
Member: pyruvate carboxylase (EC 6.4.1.1). Genes: E6C70_05010 (A0A4S4FWP5)
  hydrogencarbonate + pyruvate + ATP = oxaloacetate + ADP + phosphate + H(+) [RHEA:20844]
